One subsystem of Pfreii (Penicillium-GEMs), a genome-scale metabolic model of Penicillium freii: 5 reactions and 7 genes.
The model file names no subsystems; reactions are grouped by the subsystem or pathway that their identifiers have in BiGG, VMH, KEGG or MetaCyc, so a group may be only a fragment of its pathway.

1. no name ENZRXN-14573
   L-allo-threonine → glycine (GLY_CCO-CYTOSOL) + acetaldehyde
   Genes: KUM61870.1

2. no name _4.3.1.17-RXN
   L-serine (SER_CCO-CYTOSOL) → pyruvate + ammonium (AMMONIUM_CCO-CYTOSOL)
   Genes: KUM63080.1

3. choline monooxygenase (NADP)
   choline (CHOLINE_CCO-CYTOSOL) + NADP+ ⇌ betaine aldehyde + NADPH + H+ (PROTON_CCO-CYTOSOL)
   Genes: KUM56185.1 or KUM61295.1 or KUM63492.1

4. hydroxypyruvate reductase (NADP+)
   D-glycerate + NADP+ ⇌ hydroxypyruvate + NADPH + H+ (PROTON_CCO-CYTOSOL)
   Genes: KUM57146.1

5. no name ENZRXN-2664
   L-serine (SER_CCO-CYTOSOL) + (1S,2R)-1-C-(indol-3-yl)glycerol 3-phosphate ⇌ H2O + D-glyceraldehyde 3-phosphate + L-tryptophan (TRP_CCO-CYTOSOL)
   Genes: KUM61407.1

Subsystem: Glycine, serine and threonine metabolism